# Cell cycle organisation > germline development > male germ cell division > regulatory factor (DUO3)

Organism: Phyllostachys edulis
Source: MapMan bin assignment (PLAZA 5.0)

Genes assigned to this bin (2):
- PH02Gene02669
- PH02Gene09605

Identifier: 13.7.1.3
Parent bin: Cell cycle organisation > germline development > male germ cell division
